Organism: Glutamicibacter soli. Proteins placed by automatic annotation (unreviewed entries).

Member: tRNA-guanosine(34) preQ1 transglycosylase (EC 2.4.2.29). Genes: tgt (C1H84_13450, A0A365YBQ1)
  7-aminomethyl-7-carbaguanine + guanosine(34) in tRNA = 7-aminomethyl-7-carbaguanosine(34) in tRNA + guanine [RHEA:24104]

Pathway: tRNA-queuosine biosynthesis (trna modification) in Glutamicibacter soli.
